7,8-dihydroneopterin triphosphate biosynthesis in Sphingobacterium paucimobilis HER1398

Class: Cofactor biosynthesis. Proteins placed by automatic annotation (unreviewed entries).

Sub-pathway: 7,8-dihydroneopterin triphosphate from GTP
Step 1 of 1: GTP cyclohydrolase I (EC 3.5.4.16). Genes: folE (M472_06010, U2HSN9)
  GTP + H2O = 7,8-dihydroneopterin 3'-triphosphate + formate + H(+) [RHEA:17473]
